Organism: Nicotiana tabacum. Proteins placed by automatic annotation (unreviewed entries).

Sub-pathway: putrescine from L-ornithine
Step 1 of 1: ornithine decarboxylase (EC 4.1.1.17). Genes: P93357, LOC107769544 (A0A1S3XWD9), LOC107771395 (A0A1S3Y289), LOC107789470 (A0A1S3ZQG7)
  L-ornithine + H(+) = putrescine + CO2 [RHEA:22964]

Pathway: putrescine biosynthesis via L-ornithine pathway (amine and polyamine biosynthesis) in Nicotiana tabacum.
